(R)-pantothenate biosynthesis in Nocardia speluncae

Class: Cofactor biosynthesis. Proteins placed by automatic annotation (unreviewed entries).

Sub-pathway: (R)-pantoate from 3-methyl-2-oxobutanoate
Step 1 of 2: 3-methyl-2-oxobutanoate hydroxymethyltransferase (EC 2.1.2.11). Genes: panB (HGA13_27555, A0A846XNL9)
  (6R)-5,10-methylene-5,6,7,8-tetrahydrofolate + 3-methyl-2-oxobutanoate + H2O = 2-dehydropantoate + (6S)-5,6,7,8-tetrahydrofolate [RHEA:11824]

Sub-pathway: beta-alanine from L-aspartate
Step 1 of 1: aspartate 1-decarboxylase (EC 4.1.1.11). Genes: panD (HGA13_23390, A0A846XKY3)
  L-aspartate + H(+) = beta-alanine + CO2 [RHEA:19497]

Sub-pathway: (R)-pantothenate from (R)-pantoate and beta-alanine
Step 1 of 1: pantoate--beta-alanine ligase (AMP-forming) (EC 6.3.2.1). Genes: panC (HGA13_23395, A0A846XMU7)
  (R)-pantoate + beta-alanine + ATP = (R)-pantothenate + AMP + diphosphate + H(+) [RHEA:10912]
